Pp3c15_13960 targets
Physcomitrella patens, PlantRegMap

Method: promoter scan with the factor's binding motif, no further support

Genes with the motif in their promoter (208):
Pp3c4_25720, Pp3c2_13810, Pp3c6_4380, Pp3c10_3490, Pp3c24_12730, Pp3c26_1784, Pp3c6_11240, Pp3c19_13320, Pp3c15_190, Pp3c23_1972, Pp3c10_9070, Pp3c2_15430, Pp3c17_9940, Pp3c3_23680, Pp3c10_11590, Pp3s689_20, Pp3c23_20070, Pp3c1_13200, Pp3c15_14270, Pp3c26_5610, Pp3c5_22531, Pp3c20_23930, Pp3c3_23240, Pp3c9_710, Pp3c15_22860,
Pp3c12_17450, Pp3s30_80, Pp3c21_3430, Pp3s1164_10, Pp3c18_8960, Pp3c25_9580, Pp3c18_4990, Pp3c14_9110, Pp3c16_2000, Pp3c24_19999, Pp3c11_4080, Pp3c6_29370, Pp3c1_22410, Pp3c26_15510, Pp3c15_1990, Pp3c19_21450, Pp3c3_36550, Pp3c15_19890, Pp3c15_23330, Pp3c14_8620, Pp3c19_23040, Pp3c26_14600, Pp3c25_200, Pp3c1_27050, Pp3c2_890,
Pp3c9_7600, Pp3c26_5800, Pp3c3_17230, Pp3c9_2670, Pp3c1_22120, Pp3c19_11630, Pp3c7_15890, Pp3c3_21500, Pp3c4_28048, Pp3c17_80, Pp3s50_40, Pp3c13_13690, Pp3c6_15790, Pp3c7_5630, Pp3c11_1270, Pp3c3_30270, Pp3c5_20245, Pp3c14_13659, Pp3c15_5270, Pp3c23_6720, Pp3c18_13530, Pp3c16_23620, Pp3c10_9800, Pp3c2_1120, Pp3c24_16070,
Pp3c11_26040, Pp3c11_5550, Pp3c12_13600, Pp3s46_154, Pp3c21_22370, Pp3c15_14740, Pp3c2_19740, Pp3c1_22090, Pp3c7_15601, Pp3c21_360, Pp3c26_2080, Pp3c5_13670, Pp3c3_22990, Pp3c26_5731, Pp3c20_3450, Pp3c1_25790, Pp3c20_12300, Pp3c6_5740, Pp3c9_12480, Pp3c17_9960, Pp3c10_9460, Pp3c11_5330, Pp3c9_15190, Pp3c22_14630, Pp3c23_14720,
Pp3c7_2440, Pp3c14_20850, Pp3c11_7600, Pp3c1_32200, Pp3c16_1420, Pp3c12_23270, Pp3c9_5900, Pp3c2_6511, Pp3c22_14270, Pp3c1_29160, Pp3c12_21290, Pp3c20_4190, Pp3c4_6562, Pp3c26_15490, Pp3c8_24760, Pp3c19_19130, Pp3c2_26590, Pp3c12_21474, Pp3c12_22890, Pp3c1_34950, Pp3c15_1210, Pp3c6_12860, Pp3c22_22830, Pp3c11_19840, Pp3c17_1410,
Pp3c12_8070, Pp3c23_6210, Pp3c25_9600, Pp3c6_19610, Pp3c22_12150, Pp3c12_18650, Pp3c14_9750, Pp3c6_16970, Pp3c16_12830, Pp3c24_6150, Pp3c14_21340, Pp3c19_19700, Pp3c6_13830, Pp3c10_11580, Pp3c3_27100, Pp3c11_11540, Pp3c9_6030, Pp3c23_1980, Pp3c7_17100, Pp3c9_20320, Pp3c12_20570, Pp3c8_15410, Pp3c3_23244, Pp3c14_9759, Pp3c25_12910,
Pp3c6_12940, Pp3c3_11930, Pp3c18_21050, Pp3c21_6100, Pp3c4_14520, Pp3c2_13590, Pp3c16_9970, Pp3c9_3710, Pp3s30_110, Pp3c12_10520, Pp3c17_14090, Pp3c9_17160, Pp3c14_14020, Pp3c3_970, Pp3c26_5493, Pp3c16_12020, Pp3c18_16660, Pp3c26_10680, Pp3c26_5750, Pp3c6_24790, Pp3c20_8180, Pp3c22_22420, Pp3c3_11932, Pp3c18_3220, Pp3c10_12000,
Pp3c12_3110, Pp3c16_11700, Pp3c2_16040, Pp3s30_120, Pp3c11_8070, Pp3c9_18360, Pp3c4_7390, Pp3c12_16530, Pp3c4_11340, Pp3c14_17100, Pp3c26_5880, Pp3c9_24520, Pp3c14_23920, Pp3c25_6950, Pp3c14_26600, Pp3c3_35340, Pp3c16_18820, Pp3c1_22110, Pp3c20_3440, Pp3c3_3070, Pp3c14_20840, Pp3c4_1760, Pp3c22_5030, Pp3c15_25940, Pp3c10_12900,
Pp3c15_8690, Pp3c4_14530, Pp3c3_8190, Pp3c16_19150, Pp3c2_4960, Pp3c6_1180, Pp3c8_8380, Pp3c16_15920
